Pentose phosphate pathway in Hyaloscypha hepaticicola

Class: Carbohydrate degradation. Proteins placed by automatic annotation (unreviewed entries).

Sub-pathway: D-ribose 5-phosphate from D-ribulose 5-phosphate (non-oxidative stage)
Step 1 of 1: ribose-5-phosphate isomerase (EC 5.3.1.6). Genes: NA56DRAFT_709163 (A0A2J6PPX5)
  aldehydo-D-ribose 5-phosphate = D-ribulose 5-phosphate [RHEA:14657]

Sub-pathway: D-glyceraldehyde 3-phosphate and beta-D-fructose 6-phosphate from D-ribose 5-phosphate and D-xylulose 5-phosphate (non-oxidative stage)
Step 2 of 3: transaldolase (EC 2.2.1.2). Genes: NA56DRAFT_651094 (A0A2J6PJF7), NA56DRAFT_640406 (A0A2J6QMV4)
  D-sedoheptulose 7-phosphate + D-glyceraldehyde 3-phosphate = D-erythrose 4-phosphate + beta-D-fructose 6-phosphate [RHEA:17053]

Sub-pathway: D-ribulose 5-phosphate from D-glucose 6-phosphate (oxidative stage)
Step 1 of 3: glucose-6-phosphate dehydrogenase (NADP(+)) (EC 1.1.1.49); glucose-6-phosphate dehydrogenase [NAD(P)(+)] (EC 1.1.1.363). Genes: NA56DRAFT_577765 (A0A2J6PVF8)
  D-glucose 6-phosphate + NADP(+) = 6-phospho-D-glucono-1,5-lactone + NADPH + H(+) [RHEA:15841]
Step 2 of 3: 6-phosphogluconolactonase (EC 3.1.1.31). Genes: NA56DRAFT_643413 (A0A2J6QCZ6)
  6-phospho-D-glucono-1,5-lactone + H2O = 6-phospho-D-gluconate + H(+) [RHEA:12556]
Step 3 of 3: phosphogluconate dehydrogenase (NADP(+)-dependent, decarboxylating) (EC 1.1.1.44). Genes: NA56DRAFT_651874 (A0A2J6PGW2), NA56DRAFT_570381 (A0A2J6Q8J8)
  6-phospho-D-gluconate + NADP(+) = D-ribulose 5-phosphate + CO2 + NADPH [RHEA:10116]

Sub-pathway: D-xylulose 5-phosphate from D-ribulose 5-phosphate (non-oxidative stage)
Step 1 of 1: ribulose-phosphate 3-epimerase (EC 5.1.3.1). Genes: NA56DRAFT_291648 (A0A2J6QK10)
  D-ribulose 5-phosphate = D-xylulose 5-phosphate [RHEA:13677]
